Organism: Zea mays

Inferred computationally, by protein orthology, from the curated rice pathway; names of forms and residue numbers follow that pathway's proteins.

Steps:

1. Lipoxygenase
Inputs: LINA + O2
Outputs: 13-HPOD
Compartment: cytosol
Where:
  LINA = linoleic acid
  13-HPOD = 13(S)-HPODE

Pathway: Divinyl ether biosynthesis II (13-LOX)
Plant Reactome R-ZMA-1119566; GO: ether biosynthetic process (GO:1901503)

Part of: Secondary metabolism